Pathway: Chlorocyclohexane and chlorobenzene degradation - Herbaspirillum hiltneri
KEGG pathway hht00361
Organism: Herbaspirillum hiltneri (Prokaryotes > Bacteria > Betaproteobacteria > Herbaspirillum)
Projected from a reference pathway through KEGG orthologs, so not all of it need apply to this organism.
Class: Metabolism > Xenobiotics biodegradation and metabolism

Reactions:
- Chloranil => Tetrachlorohydroquinone. Tetrachlorohydroquinone + NAD+ <=> Chloranil + NADH + H+ (R11585, EC 1.1.1.404). Catalysed by tetrachlorobenzoquinone reductase: F506_19590.
- 2,5-Dichloro-carboxymethylenebut-2-en-4-olide => 2,5-Dichloro-4-oxohex-2-enedioate. 2,5-Dichloro-carboxymethylenebut-2-en-4-olide + H2O <=> 2,5-Dichloro-4-oxohex-2-enedioate (R06835, EC 3.1.1.45). Catalysed by carboxymethylenebutenolidase: F506_01115.
- Chloroacetic acid => Glycolate. Chloroacetic acid + H2O <=> Glycolate + Hydrochloric acid (R05287, EC 3.8.1.2). Catalysed by 2-haloacid dehalogenase: F506_16060.
- cis-2-Chloro-4-carboxymethylenebut-2-en-1,4-olide => 2-Chloromaleylacetate. cis-2-Chloro-4-carboxymethylenebut-2-en-1,4-olide + H2O <=> 2-Chloromaleylacetate (R05511, EC 3.1.1.45). Catalysed by carboxymethylenebutenolidase: F506_01115.
- trans-4-Carboxymethylenebut-2-en-4-olide => 2-Maleylacetate. trans-4-Carboxymethylenebut-2-en-4-olide + H2O <=> 2-Maleylacetate (R06838, EC 3.1.1.45). Catalysed by carboxymethylenebutenolidase: F506_01115.
- cis-4-Carboxymethylenebut-2-en-4-olide => 2-Maleylacetate. cis-4-Carboxymethylenebut-2-en-4-olide + H2O <=> 2-Maleylacetate (R03893, EC 3.1.1.45). Catalysed by carboxymethylenebutenolidase: F506_01115.
- Protoanemonin => cis-Acetylacrylate. Protoanemonin + H2O <=> cis-Acetylacrylate (R05510, EC 3.1.1.45). Catalysed by carboxymethylenebutenolidase: F506_01115.
- 2,3,5-Trichlorodienelactone => 2,3,5-Trichloromaleylacetate. 2,3,5-Trichlorodienelactone + H2O <=> 2,3,5-Trichloromaleylacetate (R09136, EC 3.1.1.45). Catalysed by carboxymethylenebutenolidase: F506_01115.
